A KEGG organism pathway
Organism: Methylomusa anaerophila (Prokaryotes > Bacteria > other Bacillota > Methylomusa)
Derived from the reference map by orthology, which does not show that the pathway is active here.

## Reactions
  UDP-alpha-D-galactose <=> UDP-glucose. UDP-glucose <=> UDP-alpha-D-galactose (R00291, EC 5.1.3.2). Catalysed by UDP-glucose 4-epimerase: galE (MAMMFC1_00762), rmd (MAMMFC1_02327), MAMMFC1_04010.
  D-Tagatose 6-phosphate <=> D-Tagatose 1,6-bisphosphate. D-Tagatose 6-phosphate + ATP <=> D-Tagatose 1,6-bisphosphate + ADP (R03236, EC 2.7.1.11). Catalysed by 6-phosphofructokinase 1: pfkA (MAMMFC1_04228); ATP-dependent phosphofructokinase / diphosphate-dependent phosphofructokinase: pfkA1 (MAMMFC1_02016).
  D-Tagatose 6-phosphate <=> D-Tagatose 1,6-bisphosphate. CTP + D-Tagatose 6-phosphate <=> CDP + D-Tagatose 1,6-bisphosphate (R03237, EC 2.7.1.11). Catalysed by 6-phosphofructokinase 1: pfkA.
  D-Tagatose 6-phosphate <=> D-Tagatose 1,6-bisphosphate. UTP + D-Tagatose 6-phosphate <=> UDP + D-Tagatose 1,6-bisphosphate (R03238, EC 2.7.1.11). Catalysed by 6-phosphofructokinase 1: pfkA.
  D-Tagatose 6-phosphate <=> D-Tagatose 1,6-bisphosphate. ITP + D-Tagatose 6-phosphate <=> IDP + D-Tagatose 1,6-bisphosphate (R03239, EC 2.7.1.11). Catalysed by 6-phosphofructokinase 1: pfkA.
  alpha-D-Glucose <=> alpha-D-Glucose 6-phosphate. ATP + alpha-D-Glucose <=> ADP + alpha-D-Glucose 6-phosphate (R01786, EC 2.7.1.1). Catalysed by hexokinase: MAMMFC1_00508.
  D-Glucose 1-phosphate <=> UDP-glucose. UTP + D-Glucose 1-phosphate <=> Diphosphate + UDP-glucose (R00289, EC 2.7.7.9). Catalysed by UTP--glucose-1-phosphate uridylyltransferase: gtaB_1 (MAMMFC1_00758), gtaB_2 (MAMMFC1_02356).
  D-Glucose 1-phosphate <=> alpha-D-Glucose 6-phosphate (R00959, EC 5.4.2.2). Catalysed by phosphoglucomutase: pgm (MAMMFC1_03410); phosphomannomutase / phosphoglucomutase: algC_1 (MAMMFC1_00881).

The pathway described above: Galactose metabolism - Methylomusa anaerophila
KEGG pathway mana00052
Class: Metabolism > Carbohydrate metabolism
